MapMan bin: Multi-process regulation > G-protein-dependent signalling > heterotrimeric G-protein complex > canonical component alpha (GPA)
Species: Glycine max
Database: MapMan bin assignment (MapMan store resource 533)
Identifier: 27.9.2.1
Parent bin: Multi-process regulation > G-protein-dependent signalling > heterotrimeric G-protein complex

Genes assigned to this bin (4):
LOC100781223, GPA2, LOC100800120, GPA1
